Organism: Zea mays
Source: MapMan bin assignment (MapMan store resource 537)

Genes assigned to this bin (2):
- LOC100284487 (sulfate transporter)
- LOC103643604 (molybdate transporter 1)

MapMan bin: Nutrient uptake > transition metal homeostasis > transport > molybdate transporter (MOT)
Identifier: 25.4.4.13
Parent bin: Nutrient uptake > transition metal homeostasis > transport
